Translation factors in Piscinibacter XHJ-5

Genome GCF_029855045.1 (Betaproteobacteria); 11 of 21 orthologous groups present.

- TufA, Translation elongation factor EF-Tu, a GTPase (COG0050): P7V53_RS02135 (WP_280153829.1, 396 aa), P7V53_RS02210 (WP_280153843.1, 396 aa)
- Pth, Peptidyl-tRNA hydrolase (COG0193; EC 3.1.1.29): P7V53_RS04880 (WP_280154355.1, 210 aa)
  an N-acyl-L-alpha-aminoacyl-tRNA + H2O = an N-acyl-L-amino acid + a tRNA + H(+)
- PrfA, Protein chain release factor RF1 (COG0216): P7V53_RS28395 (WP_280152842.1, 361 aa)
- Efp, Translation elongation factor P (EF-P)/translation initiation factor 5A (eIF-5A) (COG0231): P7V53_RS16605 (WP_280150512.1, 184 aa)
- Tsf, Translation elongation factor EF-Ts (COG0264): P7V53_RS11715 (WP_280155647.1, 296 aa)
- InfC, Translation initiation factor IF-3 (COG0290): P7V53_RS10060 (WP_280156478.1, 182 aa)
- InfA, Translation initiation factor IF-1 (COG0361): P7V53_RS14945 (WP_280156262.1, 87 aa)
- FusA, Translation elongation factor EF-G, a GTPase (COG0480): P7V53_RS02205 (WP_280153842.1, 700 aa), P7V53_RS29045 (WP_280152965.1, 686 aa), P7V53_RS29630 (WP_280153071.1, 666 aa)
- InfB, Translation initiation factor IF-2, a GTPase (COG0532): P7V53_RS14505 (WP_280156177.1, 962 aa)
- PrfB, Protein chain release factor PrfB (COG1186): P7V53_RS01605 (WP_280153732.1, 132 aa), P7V53_RS19330 (WP_280151144.1, 367 aa)
- PrfC, Peptide chain release factor RF-3 (COG4108): P7V53_RS00715 (WP_280153558.1, 537 aa)
Not found in this genome: SUI1 (COG0023), SUI2 (COG1093), GCD2 (COG1184), eRF1 (COG1503), GCD7 (COG1601), TIF6 (COG1976), EFB1 (COG2092), SelB (COG3276), TEF1 (COG5256), GCD11 (COG5257)
